One subsystem of EMBL GEMs Lacinutrix venerupis DOK2 8, a genome-scale metabolic model of Lacinutrix venerupis DOK2 8: 6 reactions and 4 genes.
The model file names no subsystems; reactions are grouped by the subsystem or pathway that their identifiers have in BiGG, VMH, KEGG or MetaCyc, so a group may be only a fragment of its pathway.

1. Allantoinase, EC 3.5.2.5
   Allantoin + H2O -> Allantoate + H+  (cytosol)
   Genes: WP_076731896.1

2. GLYCL 2, EC 2.1.2.10
   CO2 + 5,10-Methylenetetrahydrofolate + NADH + Ammonium -> Glycine + NAD+ + 5,6,7,8-Tetrahydrofolate  (cytosol)
   Genes: WP_076732817.1

3. Carboxylic acid dissociation
   CO2 + H2O <-> Carbonic acid  (cytosol)
   Genes: WP_076731694.1 or WP_076731696.1

4. Nitrite Reductase (Ubiquinole-8, periplasm)
   3 Ubiquinol-8 [cytosol] + 2 H+ [periplasm] + Nitrite [periplasm] -> 3 Ubiquinone-8 [cytosol] + 2 H2O [periplasm] + Ammonium [periplasm]

5. Nitrite Reductase (Menaquinole-8, periplasm)
   3 Menaquinol 8 [cytosol] + 2 H+ [periplasm] + Nitrite [periplasm] -> 3 Menaquinone 8 [cytosol] + 2 H2O [periplasm] + Ammonium [periplasm]

6. Ureidoglycolate hydrolase, EC 3.5.3.19
   2 H+ + H2O + (-)-Ureidoglycolate -> CO2 + Glyoxylate + 2 Ammonium  (cytosol)

Subsystem: Nitrogen metabolism